# Multi-process regulation > circadian clock system > core oscillator protein (LHY/CCA1)

Organism: Asparagus officinalis
Source: MapMan bin assignment (PLAZA 5.0)

Genes assigned to this bin (1):
- evm.TU.AsparagusV1_01.1536.V1.1

Identifier: 27.1.1
Parent bin: Multi-process regulation > circadian clock system
